Organism: Dongibacter bovis. Proteins placed by automatic annotation (unreviewed entries).

Sub-pathway: thiamine phosphate from 4-amino-2-methyl-5-diphosphomethylpyrimidine and 4-methyl-5-(2-phosphoethyl)-thiazole
Step 1 of 1: thiamine phosphate synthase (EC 2.5.1.3). Genes: thiE (HF878_02605, A0A848B4F3)
  2-(2-carboxy-4-methylthiazol-5-yl)ethyl phosphate + 4-amino-2-methyl-5-(diphosphooxymethyl)pyrimidine + 2 H(+) = thiamine phosphate + CO2 + diphosphate [RHEA:47848]
  2-[(2R,5Z)-2-carboxy-4-methylthiazol-5(2H)-ylidene]ethyl phosphate + 4-amino-2-methyl-5-(diphosphooxymethyl)pyrimidine + 2 H(+) = thiamine phosphate + CO2 + diphosphate [RHEA:47844]
  4-methyl-5-(2-phosphooxyethyl)-thiazole + 4-amino-2-methyl-5-(diphosphooxymethyl)pyrimidine + H(+) = thiamine phosphate + diphosphate [RHEA:22328]

Not placed at a step:
Member: phosphomethylpyrimidine synthase (EC 4.1.99.17). Genes: thiC (HF878_08250, A0A848B7K7)
  5-amino-1-(5-phospho-beta-D-ribosyl)imidazole + S-adenosyl-L-methionine = 4-amino-2-methyl-5-(phosphooxymethyl)pyrimidine + CO + 5'-deoxyadenosine + formate + L-methionine + 3 H(+) [RHEA:24840]
Member: thiazole synthase (EC 2.8.1.10). Genes: HF878_00535 (A0A848B272)
  [ThiS sulfur-carrier protein]-C-terminal-Gly-aminoethanethioate + 2-iminoacetate + 1-deoxy-D-xylulose 5-phosphate = [ThiS sulfur-carrier protein]-C-terminal Gly-Gly + 2-[(2R,5Z)-2-carboxy-4-methylthiazol-5(2H)-ylidene]ethyl phosphate + 2 H2O + H(+) [RHEA:26297]

Pathway: thiamine diphosphate biosynthesis (cofactor biosynthesis) in Dongibacter bovis.
